(R)-pantothenate biosynthesis in Rathayibacter oskolensis

Class: Cofactor biosynthesis. Proteins placed by automatic annotation (unreviewed entries).

Sub-pathway: (R)-pantoate from 3-methyl-2-oxobutanoate
Step 1 of 2: 3-methyl-2-oxobutanoate hydroxymethyltransferase (EC 2.1.2.11). Genes: panB (SAMN06295885_1411, A0A1X7NLA0)
  (6R)-5,10-methylene-5,6,7,8-tetrahydrofolate + 3-methyl-2-oxobutanoate + H2O = 2-dehydropantoate + (6S)-5,6,7,8-tetrahydrofolate [RHEA:11824]
Step 2 of 2: 2-dehydropantoate 2-reductase (EC 1.1.1.169). Genes: SAMN06295885_1073 (A0A1X7NDU4)
  (R)-pantoate + NADP(+) = 2-dehydropantoate + NADPH + H(+) [RHEA:16233]

Sub-pathway: (R)-pantothenate from (R)-pantoate and beta-alanine
Step 1 of 1: pantoate--beta-alanine ligase (AMP-forming) (EC 6.3.2.1). Genes: panC (SAMN06295885_2237, A0A1X7P1S2)
  (R)-pantoate + beta-alanine + ATP = (R)-pantothenate + AMP + diphosphate + H(+) [RHEA:10912]
